Organism: Toxoplasma gondii ME49. Proteins placed by automatic annotation (unreviewed entries).

Member: GTP 3',8-cyclase (EC 4.1.99.22). Genes: TGME49_213780 (S8GHA7)
  GTP + AH2 + S-adenosyl-L-methionine = (8S)-3',8-cyclo-7,8-dihydroguanosine 5'-triphosphate + 5'-deoxyadenosine + L-methionine + A + H(+) [RHEA:49576]
Other members. Genes: TGME49_240930 (A0A125YLT7)

Pathway: molybdopterin biosynthesis (cofactor biosynthesis) in Toxoplasma gondii ME49.
